# Photosynthesis > photophosphorylation > photosystem II > PS-II complex > component PsbZ

Organism: Cardamine hirsuta
Source: MapMan bin assignment (PLAZA 5.0)

Genes assigned to this bin (1):
- CARHR281980

Identifier: 1.1.1.2.14
Parent bin: Photosynthesis > photophosphorylation > photosystem II > PS-II complex
